A KEGG organism pathway
Organism: Desulfolutivibrio sulfodismutans (Prokaryotes > Bacteria > Thermodesulfobacteriota > Desulfolutivibrio)
The steps and any description are KEGG's general ones. This genome's genes are matched to them by orthology.

Reactions
3-Dehydrosphinganine => Oxidized ceramide. 3-Dehydrosphinganine + Acyl-CoA <=> Oxidized ceramide + CoA (R13552, EC 2.3.1.-). Catalysed by bacterial ceramide synthase: GD606_13775.
Digalactosylceramide => Galactosylceramide. Digalactosylceramide + H2O <=> Galactosylceramide + D-Galactose (R04019, EC 3.2.1.22). Catalysed by alpha-galactosidase: melA (GD606_13935).
alpha-D-Galactosyl-(1->4)-beta-D-galactosyl-(1->4)-beta-D-glucosyl-(1<->1)-ceramide => Lactosylceramide. alpha-D-Galactosyl-(1->4)-beta-D-galactosyl-(1->4)-beta-D-glucosyl-(1<->1)-ceramide + H2O <=> D-Galactose + Lactosylceramide (R03618, EC 3.2.1.22). Catalysed by alpha-galactosidase: melA.

Name of this pathway: Sphingolipid metabolism - Desulfolutivibrio sulfodismutans
KEGG pathway dsd00600
Class: Metabolism > Lipid metabolism
